Proteasome - Eucyclogobius newberryi (tidewater goby)
KEGG pathway eny03050
Organism: Eucyclogobius newberryi (tidewater goby) (Eukaryotes > Animals > Fishes > other Teleostei)
The steps and any description are KEGG's general ones. This genome's genes are matched to them by orthology.
Class: Genetic Information Processing > Folding, sorting and degradation

The proteasome is a protein-destroying apparatus involved in many essential cellular functions, such as regulation of cell cycle, cell differentiation, signal transduction pathways, antigen processing for appropriate immune responses, stress signaling, inflammatory responses, and apoptosis. It is capable of degrading a variety of cellular proteins in a rapid and timely fashion and most substrate proteins are modified by ubiquitin before their degradation by the proteasome. The proteasome is a large protein complex consisting of a proteolytic core called the 20S particle and ancillary factors that regulate its activity in various ways. The most common form is the 26S proteasome containing one 20S core particle and two 19S regulatory particles that enable the proteasome to degrade ubiquitinated proteins by an ATP-dependent mechanism. Another form is the immunoproteasome containing two 11S regulatory particles, PA28 alpha and PA28 beta, which are induced by interferon gamma under the conditions of intensified immune response. Other regulatory particles include PA28 gamma and PA200. Although PA28 gamma also belongs to a family of activators of the 20S proteasome, it is localized within the nucleus and forms a homoheptamer. PA28 gamma has been implicated in the regulation of cell cycle progression and apoptosis. PA200 has been identified as a large nuclear protein that stimulates proteasomal hydrolysis of peptides.

Genes
  psma2a (140374030): 20S proteasome subunit alpha 2 [K02726; EC 3.4.25.1]
  psma4 (140381302): 20S proteasome subunit alpha 3 [K02728; EC 3.4.25.1]
  140375600: 20S proteasome subunit alpha 5 [K02729; EC 3.4.25.1]
  140359542: 20S proteasome subunit alpha 1 [K02730; EC 3.4.25.1]
  psma6l (140371728): 20S proteasome subunit alpha 1 [K02730; EC 3.4.25.1]
  psma8 (140356534): 20S proteasome subunit alpha 4 [K02731; EC 3.4.25.1]
  psmb1 (140381336): 20S proteasome subunit beta 6 [K02732; EC 3.4.25.1]
  psmb4 (140362261): 20S proteasome subunit beta 7 [K02736; EC 3.4.25.1]
  psmb5 (140356195): 20S proteasome subunit beta 5 [K02737; EC 3.4.25.1]
  psmb12 (140362165): 20S proteasome subunit beta 1 [K02738; EC 3.4.25.1]
  psmb6 (140371858): 20S proteasome subunit beta 1 [K02738; EC 3.4.25.1]
  psmb8a (140362162): 20S proteasome subunit beta 8 [K02740; EC 3.4.25.1]
  psmb9a (140361486): 20S proteasome subunit beta 9 [K02741; EC 3.4.25.1]
  psmd2 (140368288): 26S proteasome regulatory subunit N1 [K03028]
  psmd4a (140361998): 26S proteasome regulatory subunit N10 [K03029]
  140374636: 26S proteasome regulatory subunit N10 [K03029]
  psmd14 (140381313): 26S proteasome regulatory subunit N11 [K03030]
  psmd8 (140366325): 26S proteasome regulatory subunit N12 [K03031]
  psmd1 (140354440): 26S proteasome regulatory subunit N2 [K03032]
  psmd3 (140358149): 26S proteasome regulatory subunit N3 [K03033]
  psmd12 (140377160): 26S proteasome regulatory subunit N5 [K03035]
  psmd6 (140365287): 26S proteasome regulatory subunit N7 [K03037]
  psmd7 (140348863): 26S proteasome regulatory subunit N8 [K03038]
  psmd13 (140381280): 26S proteasome regulatory subunit N9 [K03039]
  psmc2 (140367027): 26S proteasome regulatory subunit T1 [K03061]
  psmc1b (140359646): 26S proteasome regulatory subunit T2 [K03062]
  psmc4 (140373851): 26S proteasome regulatory subunit T3 [K03063]
  psmc6 (140360041): 26S proteasome regulatory subunit T4 [K03064]
  psmc3 (140381325): 26S proteasome regulatory subunit T5 [K03065]
  psmc5 (140368644): 26S proteasome regulatory subunit T6 [K03066]
  psmd9 (140346918): 26S proteasome regulatory subunit N4 [K06693]
  psme1 (140364405): proteasome activator subunit 1 (PA28 alpha) [K06696]
  psme3 (140369559): proteasome activator subunit 3 (PA28 gamma) [K06698]
  psme4a (140351449): proteasome activator subunit 4 [K06699]
  140369005: proteasome activator subunit 4 [K06699]
  psmf1 (140365362): proteasome inhibitor subunit 1 (PI31) [K06700]
  sem1 (140361369): 26 proteasome complex subunit DSS1 [K10881]
  psmb11b (140353524): 20S proteasome subunit beta 11 [K11598; EC 3.4.25.1]
  psmb11a (140355818): 20S proteasome subunit beta 11 [K11598; EC 3.4.25.1]
  pomp (140364941): proteasome maturation protein [K11599]
